Carbohydrate metabolism > starch metabolism > granule initiation > initiation factor (MFP1)
Arabidopsis thaliana, MapMan bin assignment (MapMan store resource 532)

Identifier: 3.2.1.4
Parent bin: Carbohydrate metabolism > starch metabolism > granule initiation

Genes assigned to this bin (1):
- MFP1 (MAR binding filament-like protein 1)
